A KEGG organism pathway
Organism: Pseudomonas monteilii SB3078 (Prokaryotes > Bacteria > other Gammaproteobacteria > Pseudomonas)
The steps and any description are KEGG's general ones. This genome's genes are matched to them by orthology.

Reaction sequence 1
(1) Phosphoenolpyruvate + CO2 => Oxaloacetate. Orthophosphate + Oxaloacetate <=> H2O + Phosphoenolpyruvate + CO2 (R00345, EC 4.1.1.31). Catalysed by phosphoenolpyruvate carboxylase: X969_03945.
(2) Oxaloacetate => (S)-Malate. (S)-Malate + NAD+ <=> Oxaloacetate + NADH + H+ (R00342, EC 1.1.1.37). Catalysed by malate dehydrogenase: X969_01685.

Reaction sequence 2 (genes listed for only part of it)
(1) CO2 + D-Ribulose 1,5-bisphosphate => 3-Phospho-D-glycerate. Reaction R00024. No gene is listed for this step.
(2) 3-Phospho-D-glycerate => 3-Phospho-D-glyceroyl phosphate. ATP + 3-Phospho-D-glycerate <=> ADP + 3-Phospho-D-glyceroyl phosphate (R01512, EC 2.7.2.3). Catalysed by phosphoglycerate kinase: X969_23735.
(3) 3-Phospho-D-glyceroyl phosphate => D-Glyceraldehyde 3-phosphate. D-Glyceraldehyde 3-phosphate + Orthophosphate + NAD+ <=> 3-Phospho-D-glyceroyl phosphate + NADH + H+ (R01061, EC 1.2.1.12). Catalysed by glyceraldehyde 3-phosphate dehydrogenase (phosphorylating): X969_06640, gapA (X969_03410).
(4) D-Glyceraldehyde 3-phosphate <=> Glycerone phosphate (R01015, EC 5.3.1.1). Catalysed by triosephosphate isomerase (TIM): X969_22510.
(5) D-Glyceraldehyde 3-phosphate + Glycerone phosphate => D-Fructose 1,6-bisphosphate. D-Fructose 1,6-bisphosphate <=> Glycerone phosphate + D-Glyceraldehyde 3-phosphate (R01068, EC 4.1.2.13). Catalysed by fructose-bisphosphate aldolase, class II: X969_23720.
(6) D-Fructose 1,6-bisphosphate => D-Fructose 6-phosphate. D-Fructose 1,6-bisphosphate + H2O <=> D-Fructose 6-phosphate + Orthophosphate (R00762, EC 3.1.3.11). Catalysed by fructose-1,6-bisphosphatase I: X969_24125.
(7) D-Fructose 6-phosphate + D-Glyceraldehyde 3-phosphate <=> D-Erythrose 4-phosphate + D-Xylulose 5-phosphate (R01067, EC 2.2.1.1). Catalysed by transketolase: X969_16605, X969_23745, X969_09510, X969_09515.
(8) D-Erythrose 4-phosphate + Glycerone phosphate => Sedoheptulose 1,7-bisphosphate. Sedoheptulose 1,7-bisphosphate <=> Glycerone phosphate + D-Erythrose 4-phosphate (R01829, EC 4.1.2.13). Catalysed by fructose-bisphosphate aldolase, class II: X969_23720.
(9) From the product of step 7: D-Erythrose 4-phosphate + D-Fructose 6-phosphate => Sedoheptulose 7-phosphate + D-Glyceraldehyde 3-phosphate. Sedoheptulose 7-phosphate + D-Glyceraldehyde 3-phosphate <=> D-Erythrose 4-phosphate + D-Fructose 6-phosphate (R08575, EC 2.2.1.2). Catalysed by transaldolase: X969_06730.
(10) From the product of step 8: Sedoheptulose 1,7-bisphosphate => Sedoheptulose 7-phosphate. Reaction R01845. No gene is listed for this step.
(11) Sedoheptulose 7-phosphate + D-Glyceraldehyde 3-phosphate <=> D-Ribose 5-phosphate + D-Xylulose 5-phosphate (R01641, EC 2.2.1.1). Catalysed by transketolase: X969_16605, X969_23745, X969_09510, X969_09515.
(12) D-Ribose 5-phosphate <=> D-Ribulose 5-phosphate (R01056, EC 5.3.1.6). Catalysed by ribose 5-phosphate isomerase A: X969_24685.
(13) From the product of step 11: D-Xylulose 5-phosphate => D-Ribulose 5-phosphate. D-Ribulose 5-phosphate <=> D-Xylulose 5-phosphate (R01529, EC 5.1.3.1). Catalysed by ribulose-phosphate 3-epimerase: X969_00450.
(14) D-Ribulose 5-phosphate => D-Ribulose 1,5-bisphosphate. Reaction R01523. No gene is listed for this step.

Further reactions
  Oxaloacetate => Phosphoenolpyruvate. ATP + Oxaloacetate <=> ADP + Phosphoenolpyruvate + CO2 (R00341, EC 4.1.1.49). Catalysed by phosphoenolpyruvate carboxykinase (ATP): X969_27450.
  (S)-Malate <=> Pyruvate + CO2. (S)-Malate + NADP+ <=> Pyruvate + CO2 + NADPH + H+ (R00216, EC 1.1.1.40). Catalysed by malate dehydrogenase (oxaloacetate-decarboxylating)(NADP+): X969_24335.

Name of this pathway: Carbon fixation in photosynthetic organisms - Pseudomonas monteilii SB3078
KEGG pathway pmon00710
Class: Metabolism > Energy metabolism

Modules complete in this genome
  CAM (Crassulacean acid metabolism), dark (M00168)
